Pentose phosphate pathway in Acinetobacter haemolyticus CIP 64.3 = MTCC 9819

Class: Carbohydrate degradation. Proteins placed by automatic annotation (unreviewed entries).

Sub-pathway: D-ribose 5-phosphate from D-ribulose 5-phosphate (non-oxidative stage)
Step 1 of 1: ribose-5-phosphate isomerase (EC 5.3.1.6). Genes: rpiA (F927_01094, N9FAU4)
  aldehydo-D-ribose 5-phosphate = D-ribulose 5-phosphate [RHEA:14657]

Sub-pathway: D-glyceraldehyde 3-phosphate and beta-D-fructose 6-phosphate from D-ribose 5-phosphate and D-xylulose 5-phosphate (non-oxidative stage)
Step 2 of 3: transaldolase (EC 2.2.1.2). Genes: F927_02284 (N9F468)
  D-sedoheptulose 7-phosphate + D-glyceraldehyde 3-phosphate = D-erythrose 4-phosphate + beta-D-fructose 6-phosphate [RHEA:17053]
